Methionine and cysteine metabolism in Lachnospiraceae nov ERR1203950
Subsystem of AGORA2 Lachnospiraceae nov ERR1203950, a genome-scale metabolic model of Lachnospiraceae nov ERR1203950, version 2.01. It holds 14 reactions and 16 genes.
Reactions are grouped by the subsystem they have in other AGORA2 strains.

1. S-adenosylhomocysteine nucleosidase reversible, EC 3.2.2.9
   S-Adenosyl-L-homocysteine + Water <-> Adenine + S-Ribosyl-L-homocysteine  (cytoplasm)
   Genes: (ERR1203950.contigs.RAST.CDS.2179 or ERR1203950.contigs.RAST.CDS.1786) and (ERR1203950.contigs.RAST.CDS.1786 or ERR1203950.contigs.RAST.CDS.2179)
   MetaNetX MNXR579

2. S-ribosylhomocysteine cleavage enzyme, EC 4.4.1.21
   S-Ribosyl-L-homocysteine -> 4,5-dihydroxy-2,3-pentanedione + L-homocysteine  (cytoplasm)
   Genes: ERR1203950.contigs.RAST.CDS.544
   MetaNetX MNXR4623

3. O-Acetyl-L-homoserine acetate-lyase, EC 2.5.1.49
   O-Acetyl-L-homoserine + Reduced thioredoxin + thiosulfate(2-) <-> Acetate + proton + L-homocysteine + Sulfite + Oxidized thioredoxin  (cytoplasm)
   Genes: ERR1203950.contigs.RAST.CDS.1828 or ERR1203950.contigs.RAST.CDS.583 or ERR1203950.contigs.RAST.CDS.11
   MetaNetX MNXR93985

4. cysteine synthase (Thiosulfate), EC 2.5.1.47
   O-Acetyl-L-serine + Reduced thioredoxin + thiosulfate(2-) <-> Acetate + L-cysteine + proton + Sulfite + Oxidized thioredoxin  (cytoplasm)
   Genes: ERR1203950.contigs.RAST.CDS.2728
   MetaNetX MNXR82091

5. Cysteine Desulfhydrase, EC 4.4.1.1
   L-cysteine + Water -> Hydrogen sulfide + Ammonium + Pyruvate  (cytoplasm)
   Genes: ERR1203950.contigs.RAST.CDS.2815
   MetaNetX MNXR82085

6. O-acetylhomoserine (thiol)-lyase, EC 2.5.1.49
   O-Acetyl-L-homoserine + Hydrogen sulfide -> Acetate + proton + L-homocysteine  (cytoplasm)
   Genes: ERR1203950.contigs.RAST.CDS.11 or ERR1203950.contigs.RAST.CDS.583 or ERR1203950.contigs.RAST.CDS.1828
   MetaNetX MNXR30666

7. 5-MethyltetrahydrofolateL-homocysteine S-methyltransferase, EC 2.1.1.13
   5-Methyltetrahydrofolate + L-homocysteine <-> proton + L-methionine + 5,6,7,8-Tetrahydrofolate  (cytoplasm)
   Genes: ERR1203950.contigs.RAST.CDS.2064
   MetaNetX MNXR3495

8. Methionine Adenosyltransferase, EC 2.5.1.6
   ATP + Water + L-methionine -> S-Adenosyl-L-methionine + hydrogenphosphate + Diphosphate  (cytoplasm)
   Genes: ERR1203950.contigs.RAST.CDS.1505 or ERR1203950.contigs.RAST.CDS.1317
   Rhea 21083; KEGG R00177; MetaNetX MNXR101407

9. cysteine synthase, EC 2.5.1.47
   O-Acetyl-L-serine + Hydrogen sulfide -> Acetate + L-cysteine + proton  (cytoplasm)
   Genes: ERR1203950.contigs.RAST.CDS.2728
   MetaNetX MNXR30965

10. O-succinylhomoserine lyase (H2S), irreversible, EC 4.2.99.9
   Hydrogen sulfide + O-Succinyl-L-homoserine -> proton + L-homocysteine + Succinate  (cytoplasm)
   Genes: ERR1203950.contigs.RAST.CDS.1828 or ERR1203950.contigs.RAST.CDS.583 or ERR1203950.contigs.RAST.CDS.11
   MetaNetX MNXR32404

11. cystathionine b-lyase, EC 4.4.1.8
   L-cystathionine + Water -> L-homocysteine + Ammonium + Pyruvate  (cytoplasm)
   Genes: ERR1203950.contigs.RAST.CDS.2815
   MetaNetX MNXR93712

12. homoserine O-succinyltransferase, EC 2.3.1.46
   L-homoserine + Succinyl-CoA -> Coenzyme A + O-Succinyl-L-homoserine  (cytoplasm)
   Genes: ERR1203950.contigs.RAST.CDS.682
   MetaNetX MNXR3051

13. Serine acetyltransferase (EC 2.3.1.30)
   Acetyl-CoA + L-serine -> O-Acetyl-L-serine + Coenzyme A  (cytoplasm)
   Genes: ERR1203950.contigs.RAST.CDS.595 or ERR1203950.contigs.RAST.CDS.2534
   MetaNetX MNXR4808

14. L-Serine Ammonia-Lyase Ec:4.3.1.17
   L-serine -> Ammonium + Pyruvate  (cytoplasm)
   Genes: ERR1203950.contigs.RAST.CDS.2732 and ERR1203950.contigs.RAST.CDS.2733
   MetaNetX MNXR84190